Phosphotransferase system (PTS) - Dissulfurimicrobium hydrothermale
KEGG pathway dhr02060
Organism: Dissulfurimicrobium hydrothermale (Prokaryotes > Bacteria > Deltaproteobacteria > Dissulfurimicrobium)
Derived from the reference map by orthology, which does not show that the pathway is active here.
Class: Environmental Information Processing > Membrane transport

The phosphoenolpyruvate (PEP)-dependent phosphotransferase system (PTS) is a major mechanism used by bacteria for uptake of carbohydrates, particularly hexoses, hexitols, and disaccharides, where the source of energy is from PEP. The PTS consists of two general components, enzyme I (EI) and histidine phosphocarrier protein (HPr), and of membrane-bound sugar specific permeases (enzymes II). Each enzyme II (EII) complex consists of one or two hydrophobic integral membrane domains (domains C and D) and two hydrophilic domains (domains A and B). EII complexes may exist as distinct proteins or as a single multidomain protein. The PTS catalyzes the uptake of carbohydrates and their conversion into their respective phosphoesters during transport. There are four successive phosphoryl transfers in the PTS. Initial autophosphorylation of EI, using PEP as a substrate, is followed by transfer of the phosphoryl group from EI to HPr. EIIA catalyzes the self-phosphoryl transfer from HPr after which the phosphoryl group is transferred to histidine or cysteine residues of EIIB. The sugar is transported through the membrane-bound EIIC and is phosphorylated by the appropriate sugar-specific EIIB.

Interactions and regulation (reference wiring, genes placed by orthology):
* ptsP activates LGS26_07350 [ptsH] by phosphorylation.
* LGS26_07350 [ptsH] activates LGS26_08535 [manXa] by phosphorylation.
* LGS26_08535 [manXa] is linked to D-Mannose 6-phosphate (relation type not given).
* D-Mannose is linked to LGS26_08535 [manXa] (relation type not given).

Genes:
* ptsP (LGS26_07345): phosphoenolpyruvate--protein phosphotransferase [K08483; EC 2.7.3.9]
* LGS26_07350: HPr family phosphocarrier protein [K02784]
* LGS26_08535: PTS sugar transporter subunit IIA [K02793; EC 2.7.1.191]
